RNA processing > RNA modification > thiolation > CTU1-URM1 pathway > mercaptopyruvate sulfurtransferase (MST/RDH)
Triticum turgidum, MapMan bin assignment (PLAZA 5.0)

Identifier: 16.5.5.1.1
Parent bin: RNA processing > RNA modification > thiolation > CTU1-URM1 pathway

Genes assigned to this bin (7):
TRITD2Bv1G172220, TRITD6Av1G048650, TRITD5Av1G023170, TRITD6Bv1G061080, TRITD2Av1G208030, TRITD5Bv1G027100, TRITD6Bv1G061070
